Organism: Eucalyptus grandis
Source: MapMan bin assignment (MapMan 3, Phytozome 201)

Genes assigned to this bin (2):
- LOC104435786 (3beta-hydroxysteroid-dehydrogenase/decarboxylase)
- LOC104448955 (short-chain dehydrogenase/reductase family 42E member 1)

MapMan bin: lipid metabolism > 'exotics' (steroids, squalene etc) > 3-beta hydroxysteroid dehydrogenase/isomerase
Identifier: 11.8.4
Parent bin: lipid metabolism > 'exotics'(steroids, squalene etc)
